ECM-receptor interaction - Augochlora pura
KEGG pathway apur04512
Organism: Augochlora pura (Eukaryotes > Animals > Insects > Hymenoptera)
Derived from the reference map by orthology, which does not show that the pathway is active here.
Only part of this genome's gene assignments is listed here.
Class: Environmental Information Processing > Signaling molecules and interaction

## Interactions and regulation (reference wiring, genes placed by orthology)
* Key: -> activation, -| inhibition, => induced expression, =| repressed expression, --- binding, -+- dissociation, ..> indirect effect, -/- lost interaction, ... state change.
* 144469800 [COL2A] -> Mys
* Lanb2/Lanb1 -> Mys
* 144469800 [COL2A] -> Mys
* Lanb2/Lanb1 -> Mys
* Lanb2/Lanb1 -> Mys
* 144469800 [COL2A] -> Mys
* 144469800 [COL2A] -> Mys
* Lanb2/Lanb1 -> Mys
* 144469800 [COL2A] -> Mys
* 144469800 [COL2A] -> Mys
* Lanb2/Lanb1 -> Mys
* Lanb2/Lanb1 -> Mys

## Genes
* Lanb2 (144476335): laminin, gamma 1 [K05635]
* Lanb1 (144477868): laminin, beta 1 [K05636]
* Mys (144475297): integrin beta 1 [K05719]
* 144469800: collagen type II alpha [K19719]
